# cell > motility > eukaryotes > central pair > C1

Organism: Chlamydomonas reinhardtii
Source: MapMan bin assignment (MapMan 3, JGI v5.5)

Genes assigned to this bin (2):
- CHLRE_09g394251v5 (uncharacterized protein)
- CHLRE_12g522150v5 (uncharacterized protein)

Identifier: 31.6.1.6.3
Parent bin: cell > motility > eukaryotes > central pair
